A KEGG organism pathway
Organism: Deferribacter desulfuricans (Prokaryotes > Bacteria > Deferribacterota > Deferribacter)
Genes are placed on KEGG's reference pathway by orthology. The organism may not use every step.

Reactions:
  Chloroacetic acid => Glycolate. Chloroacetic acid + H2O <=> Glycolate + Hydrochloric acid (R05287, EC 3.8.1.2). Catalysed by 2-haloacid dehalogenase: DEFDS_0907.
  trans-3-Chloro-2-propene-1-ol => trans-3-Chloroallyl aldehyde. trans-3-Chloro-2-propene-1-ol + NAD+ <=> trans-3-Chloroallyl aldehyde + NADH + H+ (R05233, EC 1.1.1.1). Catalysed by alcohol dehydrogenase: DEFDS_0763; alcohol dehydrogenase, propanol-preferring: DEFDS_1932.
  cis-3-Chloro-2-propene-1-ol => cis-3-Chloroallyl aldehyde. cis-3-Chloro-2-propene-1-ol + NAD+ <=> cis-3-Chloroallyl aldehyde + NADH + H+ (R05234, EC 1.1.1.1). Catalysed by alcohol dehydrogenase: DEFDS_0763; alcohol dehydrogenase, propanol-preferring: DEFDS_1932.

This pathway is Chloroalkane and chloroalkene degradation - Deferribacter desulfuricans.
KEGG pathway ddf00625
Class: Metabolism > Xenobiotics biodegradation and metabolism
